Phosphonate and phosphinate metabolism - Ruegeria conchae
KEGG pathway rcon00440
Organism: Ruegeria conchae (Prokaryotes > Bacteria > Alphaproteobacteria > Ruegeria)
The steps and any description are KEGG's general ones. This genome's genes are matched to them by orthology.
Class: Metabolism > Metabolism of other amino acids

Natural products containing carbon-phosphorous bonds, so-called C-P compounds, are derivatives of phosphonate and phosphinate with substitution of alkyl group for hydrogen of phosphorus-hydrogen bonds. C-P compounds have been found in many organisms, but only protists and bacteria, mostly Actinobacteria, have biosynthetic capacity. A common reaction in the biosynthetic pathway is C-P bond forming reaction from phosphoenolpyruvate (PEP) to phosphonopyruvate (PnPy) catalyzed by PEP phosphomutase. 2-Aminoethylphosphonate (AEP) is the most abundant C-P compound in the natural world. AEP derivatives include phosphonoprotein, phosphonoglycan, and phosphonolipid. Other known C-P compounds are bioactive substances used in medicine (antibiotics) and agriculture (herbicide) such as fosfomycin, FR-33289, rhizocticin, and bialaphos.

Reactions:
Phosphonoacetaldehyde => Phosphonoacetate. Phosphonoacetaldehyde + NAD+ + H2O <=> Phosphonoacetate + NADH + H+ (R04251, EC 1.2.1.-). Catalysed by phosphonoacetaldehyde dehydrogenase: phnY (K3740_22120).
alpha-D-Ribose 1,2-cyclic phosphate 5-phosphate => D-Ribose 1,5-bisphosphate. alpha-D-Ribose 1,2-cyclic phosphate 5-phosphate + H2O <=> D-Ribose 1,5-bisphosphate (R10205, EC 3.1.4.55). Catalysed by phosphoribosyl 1,2-cyclic phosphate phosphodiesterase: K3740_11815.
